# Bacterial chemotaxis - Tolumonas auensis
KEGG pathway tau02030
Organism: Tolumonas auensis (Prokaryotes > Bacteria > other Gammaproteobacteria > Tolumonas)
The steps and any description are KEGG's general ones. This genome's genes are matched to them by orthology.
Class: Cellular Processes > Cell motility

Interactions and regulation (reference wiring, genes placed by orthology)
Key: -> activation, -| inhibition, => induced expression, =| repressed expression, --- binding, -+- dissociation, ..> indirect effect, -/- lost interaction, ... state change.
Maltose -> Tola_0037 [malE]
D-Ribose -> Tola_0052 [rbsB]/Tola_0574 [rbsB]/Tola_1943 [rbsB]
D-Galactose -> Tola_2639 [mglB]

Genes
Tola_0037: extracellular solute-binding protein family 1 [K10108]
Tola_0052: periplasmic binding protein\/LacI transcriptional regulator [K10439]
Tola_0574: periplasmic binding protein\/LacI transcriptional regulator [K10439]
Tola_1943: periplasmic binding protein\/LacI transcriptional regulator [K10439]
Tola_2639: galactose-binding protein [K10540]
